Biosynthesis of unsaturated fatty acids - Ornithinimicrobium cryptoxanthini
KEGG pathway ocp01040
Organism: Ornithinimicrobium cryptoxanthini (Prokaryotes > Bacteria > Actinomycetota > Ornithinimicrobium)
Genes are placed on KEGG's reference pathway by orthology. The organism may not use every step.
Class: Metabolism > Lipid metabolism

## Reactions
  (6Z,9Z,12Z,15Z,18Z,21Z)-Tetracosahexaenoyl-CoA => (2E,6Z,9Z,12Z,15Z,18Z,21Z)-Tetracosaheptaenoyl-CoA. (6Z,9Z,12Z,15Z,18Z,21Z)-Tetracosahexaenoyl-CoA + Oxygen <=> (2E,6Z,9Z,12Z,15Z,18Z,21Z)-Tetracosaheptaenoyl-CoA + Hydrogen peroxide (R07934, EC 1.3.3.6). Catalysed by acyl-CoA oxidase: NF557_03355.
  (6Z,9Z,12Z,15Z,18Z)-Tetracosapentaenoyl-CoA => (2E,6Z,9Z,12Z,15Z,18Z)-Tetracosahexaenoyl-CoA. (6Z,9Z,12Z,15Z,18Z)-Tetracosapentaenoyl-CoA + Oxygen <=> (2E,6Z,9Z,12Z,15Z,18Z)-Tetracosahexaenoyl-CoA + Hydrogen peroxide (R07950, EC 1.3.3.6). Catalysed by acyl-CoA oxidase: NF557_03355.
  Palmitoyl-CoA => Hexadecanoic acid. Palmitoyl-CoA + H2O <=> CoA + Hexadecanoic acid (R01274, EC 3.1.2.2, 3.1.2.20, 3.1.2.-). Catalysed by acyl-CoA thioesterase I: NF557_14065; acyl-CoA thioesterase II: NF557_12745.
